Path2Models BMID000000140665: Steroid hormone biosynthesis
Organism: Clavispora lusitaniae (strain ATCC 42720)
4 reactions and 1 gene.
The model assigns no subsystems; reactions are grouped by the KEGG pathway of their KEGG reaction, so a group may be only a fragment of its pathway. Arrows are two-way because the pipeline did not curate directions.

- H(+) + NADH(2-) + estrone ⇌ 17beta-estradiol + NAD(+) in the intracellular. Estradiol-17beta:NAD+ 17-oxidoreductase (EC 1.1.1.51, 1.1.1.62), encoded by CLUG_05344.
- H(+) + estrone + NADPH ⇌ 17beta-estradiol + NADP(+) in the intracellular. Estradiol-17beta:NADP+ 17-oxidoreductase (EC 1.1.1.51, 1.1.1.62), encoded by CLUG_05344.
- H(+) + 16alpha-hydroxyestrone + NADPH ⇌ estriol + NADP(+) in the intracellular. Estriol:NADP+ 17-oxidoreductase (EC 1.1.1.62), encoded by CLUG_05344.
- H(+) + NADH(2-) + 16alpha-hydroxyestrone ⇌ estriol + NAD(+) in the intracellular. Estriol:NAD+ 17-oxidoreductase (EC 1.1.1.62), encoded by CLUG_05344.